# Protein homeostasis > ubiquitin-proteasome system > membrane-associated protein degradation > ER-associated protein degradation (ERAD) > HRD1 E3 ubiquitin ligase complex

Organism: Tripterygium wilfordii
Source: MapMan bin assignment (PLAZA 5.0)

Protein homeostasis > ubiquitin-proteasome system > membrane-associated protein degradation > ER-associated protein degradation (ERAD) > HRD1 E3 ubiquitin ligase complex > E3 ubiquitin ligase component HRD1 (1):
TWI34G1659

Protein homeostasis > ubiquitin-proteasome system > membrane-associated protein degradation > ER-associated protein degradation (ERAD) > HRD1 E3 ubiquitin ligase complex > E2 ubiquitin-conjugating component Ubc7/13/14 (4):
- TWI31G1409
- TWI15G0609
- TWI75G1006
- TWI79G0086

Protein homeostasis > ubiquitin-proteasome system > membrane-associated protein degradation > ER-associated protein degradation (ERAD) > HRD1 E3 ubiquitin ligase complex > adaptor protein component HRD3 (2):
- TWI81G0458
- TWI60G0360

Protein homeostasis > ubiquitin-proteasome system > membrane-associated protein degradation > ER-associated protein degradation (ERAD) > HRD1 E3 ubiquitin ligase complex > substrate recruitment component OS9 (3):
TWI63G1467 TWI63G0008 TWI32G1342

Protein homeostasis > ubiquitin-proteasome system > membrane-associated protein degradation > ER-associated protein degradation (ERAD) > HRD1 E3 ubiquitin ligase complex > associated plant-specific component EBS7 (2):
TWI34G0612, TWI32G0396

Protein homeostasis > ubiquitin-proteasome system > membrane-associated protein degradation > ER-associated protein degradation (ERAD) > HRD1 E3 ubiquitin ligase complex > associated plant-specific component PAWH (1):
TWI81G0568

Identifier: 19.2.4.2.1
Parent bin: Protein homeostasis > ubiquitin-proteasome system > membrane-associated protein degradation > ER-associated protein degradation (ERAD)
Child terms with annotated genes: Protein homeostasis > ubiquitin-proteasome system > membrane-associated protein degradation > ER-associated protein degradation (ERAD) > HRD1 E3 ubiquitin ligase complex > E3 ubiquitin ligase component HRD1 (1); Protein homeostasis > ubiquitin-proteasome system > membrane-associated protein degradation > ER-associated protein degradation (ERAD) > HRD1 E3 ubiquitin ligase complex > E2 ubiquitin-conjugating component Ubc7/13/14 (4); Protein homeostasis > ubiquitin-proteasome system > membrane-associated protein degradation > ER-associated protein degradation (ERAD) > HRD1 E3 ubiquitin ligase complex > adaptor protein component HRD3 (2); Protein homeostasis > ubiquitin-proteasome system > membrane-associated protein degradation > ER-associated protein degradation (ERAD) > HRD1 E3 ubiquitin ligase complex > substrate recruitment component OS9 (3); Protein homeostasis > ubiquitin-proteasome system > membrane-associated protein degradation > ER-associated protein degradation (ERAD) > HRD1 E3 ubiquitin ligase complex > associated plant-specific component EBS7 (2); Protein homeostasis > ubiquitin-proteasome system > membrane-associated protein degradation > ER-associated protein degradation (ERAD) > HRD1 E3 ubiquitin ligase complex > associated plant-specific component PAWH (1)
